Phospholipid metabolism in Runella rosea

Class: Lipid metabolism. Proteins placed by automatic annotation (unreviewed entries).

Member: acyl phosphate:glycerol-3-phosphate acyltransferase (EC 2.3.1.275). Genes: plsY (DR864_20050, A0A344TMK3)
  an acyl phosphate + sn-glycerol 3-phosphate = a 1-acyl-sn-glycero-3-phosphate + phosphate [RHEA:34075]
Member: phosphate acyltransferase (EC 2.3.1.274). Genes: plsX (DR864_12415, A0A344TIM9)
  a fatty acyl-[ACP] + phosphate = an acyl phosphate + holo-[ACP] [RHEA:42292]
